Adenosylcobalamin biosynthesis in Halanaerobium kushneri

Class: Cofactor biosynthesis. Proteins placed by automatic annotation (unreviewed entries).

Sub-pathway: adenosylcobalamin from cob(II)yrinate a,c-diamide
Step 2 of 7: corrinoid adenosyltransferase (EC 2.5.1.17). Genes: SAMN05421834_10879 (A0A1N6VQT9)
  2 cob(II)yrinate a,c diamide + reduced [electron-transfer flavoprotein] + 2 ATP = 2 adenosylcob(III)yrinate a,c-diamide + 2 triphosphate + oxidized [electron-transfer flavoprotein] + 3 H(+) [RHEA:11528]
  2 cob(II)alamin + reduced [electron-transfer flavoprotein] + 2 ATP = 2 adenosylcob(III)alamin + 2 triphosphate + oxidized [electron-transfer flavoprotein] + 3 H(+) [RHEA:28671]
